Pathway: transaldolase deficiency pathway
Species: Chlorocebus sabaeus
Database: Rat Genome Database Pathway Ontology annotations
Description: Transaldolase deficiency results from alteration in the pentose phosphate metabolic pathway, an alternative route of glucose oxidation that produces reducing equivalents. The condition affects many systems.
Identifier: PW:0001629
Synonyms: Eyaid syndrome pathway; TALDO deficiency pathway
Parent terms: is a inborn error of carbohydrate metabolism pathway
Evidence codes: ISO sequence orthology

Genes annotated directly: ISO from SMPDB (15):
RPE, PGLS, RBKS, PGM1, DERA, RPIA, PFKL, PGD, LOC103230584, TKT, GPI, TALDO1, FBP1, G6PD, PRPS1L1
